Glutathione metabolism - Hymenobacter latericius
KEGG pathway hyq00480
Organism: Hymenobacter latericius (Prokaryotes > Bacteria > Bacteroidota > Hymenobacter)
Projected from a reference pathway through KEGG orthologs, so not all of it need apply to this organism.
Only part of this genome's gene assignments is listed here.
Class: Metabolism > Metabolism of other amino acids

## Reactions
* Glutathione => Cys-Gly + L-Glutamate. Glutathione + H2O <=> Cys-Gly + L-Glutamate (R00494, EC 3.4.19.13). Catalysed by gamma-glutamyltranspeptidase / glutathione hydrolase: ggt (OIS50_00850).
* Glutathione + L-Amino acid => (5-L-Glutamyl)-L-amino acid + Cys-Gly. Glutathione + L-Amino acid <=> Cys-Gly + (5-L-Glutamyl)-L-amino acid (R01262, EC 2.3.2.2). Catalysed by gamma-glutamyltranspeptidase / glutathione hydrolase: ggt.
* R-S-Glutathione => R-S-Cysteinylglycine + L-Glutamate. R-S-Glutathione + H2O <=> R-S-Cysteinylglycine + L-Glutamate (R03916, EC 2.3.2.2). Catalysed by gamma-glutamyltranspeptidase / glutathione hydrolase: ggt.
* NADP+ => NADPH. Isocitrate + NADP+ <=> 2-Oxoglutarate + CO2 + NADPH + H+ (R00267, EC 1.1.1.42). Catalysed by isocitrate dehydrogenase: OIS50_07375.
